Glycerophospholipid metabolism in Streptomyces hoynatensis

Class: Membrane lipid metabolism. Proteins placed by automatic annotation (unreviewed entries).

Member: glycerol-3-phosphate dehydrogenase [NAD(P)(+)] (EC 1.1.1.94); glycerol-3-phosphate dehydrogenase (NAD(+)) (EC 1.1.1.8). Genes: gpsA (D7294_23615, A0A3A9YU86)
  sn-glycerol 3-phosphate + NAD(+) = dihydroxyacetone phosphate + NADH + H(+) [RHEA:11092]
  sn-glycerol 3-phosphate + NADP(+) = dihydroxyacetone phosphate + NADPH + H(+) [RHEA:11096]
